Organism: Radiobacillus deserti TKL69, genome GCF_007301515.1 (Bacilli); 1 of 15 orthologous groups of one pathway present.

- NuoL, Membrane H+-translocase/NADH:ubiquinone oxidoreductase subunit 5 (chain L)/Multisubunit Na+/H+ antiporter, MnhA subunit (COG1009; EC 7.1.1.2): FN924_RS04865 (WP_143892317.1, 511 aa), FN924_RS11075 (WP_143894470.1, 777 aa)
Not found in this genome: NuoB (COG0377), NuoD (COG0649), NuoK (COG0713), NuoA (COG0838), NuoJ (COG0839), NuoC (COG0852), NuoH (COG1005), NuoN (COG1007), NuoM (COG1008), NuoG (COG1034), NuoI (COG1143), NuoF (COG1894), NuoE (COG1905), NDUFA12 (COG3761)

Pathway or system: NADH dehydrogenase.
